Pathway: Viral life cycle - HIV-1 - Nitrosomonas ureae
KEGG pathway nur03250
Organism: Nitrosomonas ureae (Prokaryotes > Bacteria > Betaproteobacteria > Nitrosomonas)
Projected from a reference pathway through KEGG orthologs, so not all of it need apply to this organism.
Class: Genetic Information Processing > Information processing in viruses

## Genes
* ATY38_00610: peptidylprolyl isomerase [K03767; EC 5.2.1.8]
